A KEGG organism pathway
Organism: Parabacteroides sp. CT06 (Prokaryotes > Bacteria > Bacteroidota > Parabacteroides)
The steps and any description are KEGG's general ones. This genome's genes are matched to them by orthology.

## Reaction sequence 1
1. Pyruvate => (S)-2-Acetolactate. (S)-2-Acetolactate + CO2 <=> 2 Pyruvate (R00226, EC 2.2.1.6). Catalysed by acetolactate synthase I/II/III large subunit: ilvB (CI960_16785); acetolactate synthase I/III small subunit: ilvN (CI960_16780).
2. (S)-2-Acetolactate <=> 3-Hydroxy-3-methyl-2-oxobutanoic acid (R05071, EC 1.1.1.86). Catalysed by ketol-acid reductoisomerase: ilvC (CI960_16770).
3. 3-Hydroxy-3-methyl-2-oxobutanoic acid <=> (R)-2,3-Dihydroxy-3-methylbutanoate. (R)-2,3-Dihydroxy-3-methylbutanoate + NADP+ <=> 3-Hydroxy-3-methyl-2-oxobutanoic acid + NADPH + H+ (R04440, EC 1.1.1.86). Catalysed by ketol-acid reductoisomerase: ilvC.
* Alternative to steps 2-3: (S)-2-Acetolactate => (R)-2,3-Dihydroxy-3-methylbutanoate. (R)-2,3-Dihydroxy-3-methylbutanoate + NADP+ <=> (S)-2-Acetolactate + NADPH + H+ (R04439, EC 1.1.1.86). Catalysed by ketol-acid reductoisomerase: ilvC.
4. (R)-2,3-Dihydroxy-3-methylbutanoate => 3-Methyl-2-oxobutanoic acid. (R)-2,3-Dihydroxy-3-methylbutanoate <=> 3-Methyl-2-oxobutanoic acid + H2O (R04441, EC 4.2.1.9). Catalysed by dihydroxy-acid dehydratase: CI960_03975, CI960_16790.
5. 3-Methyl-2-oxobutanoic acid => L-Valine. L-Valine + 2-Oxoglutarate <=> 3-Methyl-2-oxobutanoic acid + L-Glutamate (R01214, EC 2.6.1.42). Catalysed by branched-chain amino acid aminotransferase: CI960_05415.
6. New starting compound: 2-Oxobutanoate => (S)-2-Aceto-2-hydroxybutanoate. Pyruvate + 2-Oxobutanoate <=> (S)-2-Aceto-2-hydroxybutanoate + CO2 (R08648, EC 2.2.1.6). Catalysed by acetolactate synthase I/II/III large subunit: ilvB; acetolactate synthase I/III small subunit: ilvN.
7. (S)-2-Aceto-2-hydroxybutanoate <=> (R)-3-Hydroxy-3-methyl-2-oxopentanoate (R05069, EC 1.1.1.86). Catalysed by ketol-acid reductoisomerase: ilvC.
8. (R)-3-Hydroxy-3-methyl-2-oxopentanoate <=> (R)-2,3-Dihydroxy-3-methylpentanoate. (R)-2,3-Dihydroxy-3-methylpentanoate + NADP+ <=> (R)-3-Hydroxy-3-methyl-2-oxopentanoate + NADPH + H+ (R05068, EC 1.1.1.86). Catalysed by ketol-acid reductoisomerase: ilvC.
9. (R)-2,3-Dihydroxy-3-methylpentanoate => (S)-3-Methyl-2-oxopentanoic acid. (R)-2,3-Dihydroxy-3-methylpentanoate <=> (S)-3-Methyl-2-oxopentanoic acid + H2O (R05070, EC 4.2.1.9). Catalysed by dihydroxy-acid dehydratase: CI960_03975, CI960_16790.
10. (S)-3-Methyl-2-oxopentanoic acid => L-Isoleucine. L-Isoleucine + 2-Oxoglutarate <=> (S)-3-Methyl-2-oxopentanoic acid + L-Glutamate (R02199, EC 2.6.1.42). Catalysed by branched-chain amino acid aminotransferase: CI960_05415.

## Reaction sequence 2
1. Pyruvate => (R)-2-Methylmalate. Acetyl-CoA + Pyruvate + H2O <=> (R)-2-Methylmalate + CoA (R07399, EC 2.3.3.21). Catalysed by (R)-citramalate synthase: CI960_16740.
2. (R)-2-Methylmalate => 2-Methylmaleate. (R)-2-Methylmalate <=> 2-Methylmaleate + H2O (R03896, EC 4.2.1.35). Catalysed by 3-isopropylmalate/(R)-2-methylmalate dehydratase large subunit: leuC (CI960_16750); 3-isopropylmalate/(R)-2-methylmalate dehydratase small subunit: leuD (CI960_16745).
3. 2-Methylmaleate => D-erythro-3-Methylmalate. 2-Methylmaleate + H2O <=> D-erythro-3-Methylmalate (R03898, EC 4.2.1.35). Catalysed by 3-isopropylmalate/(R)-2-methylmalate dehydratase large subunit: leuC; 3-isopropylmalate/(R)-2-methylmalate dehydratase small subunit: leuD.
4. D-erythro-3-Methylmalate => 2-Oxobutanoate. 2-Oxobutanoate + CO2 + NADH + H+ <=> D-erythro-3-Methylmalate + NAD+ (R00994, EC 1.1.1.85). Catalysed by 3-isopropylmalate dehydrogenase: leuB (CI960_16730).

## Reaction sequence 3
1. 3-Methyl-2-oxobutanoic acid + Acetyl-CoA => alpha-Isopropylmalate. alpha-Isopropylmalate + CoA <=> Acetyl-CoA + 3-Methyl-2-oxobutanoic acid + H2O (R01213, EC 2.3.3.13). Catalysed by 2-isopropylmalate synthase: CI960_16755.
2. alpha-Isopropylmalate <=> (2R,3S)-3-Isopropylmalate. alpha-Isopropylmalate <=> 2-Isopropylmaleate + H2O (R03968, EC 4.2.1.33). Catalysed by 3-isopropylmalate/(R)-2-methylmalate dehydratase large subunit: leuC; 3-isopropylmalate/(R)-2-methylmalate dehydratase small subunit: leuD. Then: (2R,3S)-3-Isopropylmalate <=> 2-Isopropylmaleate + H2O (R04001, EC 4.2.1.33). Catalysed by 3-isopropylmalate/(R)-2-methylmalate dehydratase large subunit: leuC; 3-isopropylmalate/(R)-2-methylmalate dehydratase small subunit: leuD.
3. (2R,3S)-3-Isopropylmalate => 4-Methyl-2-oxopentanoate. (2R,3S)-3-Isopropylmalate + NAD+ <=> (2S)-2-Isopropyl-3-oxosuccinate + NADH + H+ (R04426, EC 1.1.1.85). Catalysed by 3-isopropylmalate dehydrogenase: leuB. Then: 4-Methyl-2-oxopentanoate + CO2 <=> (2S)-2-Isopropyl-3-oxosuccinate (R01652). Non-enzymatic.

## Further reactions
* L-Threonine => 2-Oxobutanoate. L-Threonine <=> 2-Oxobutanoate + Ammonia (R00996, EC 4.3.1.19). Catalysed by threonine dehydratase: CI960_15000.
* L-Leucine <=> 4-Methyl-2-oxopentanoate. L-Leucine + 2-Oxoglutarate <=> 4-Methyl-2-oxopentanoate + L-Glutamate (R01090, EC 2.6.1.42). Catalysed by branched-chain amino acid aminotransferase: CI960_05415.

## Compounds on the reference map, across all species
Pyruvate; Acetyl-CoA; 2-Oxobutanoate; L-Leucine; 3-Methyl-2-oxobutanoic acid; L-Valine; L-Threonine; 4-Methyl-2-oxopentanoate; L-Isoleucine; (S)-3-Methyl-2-oxopentanoic acid; 2-Methylmaleate; alpha-Isopropylmalate; (R)-2-Methylmalate; 2-Isopropylmaleate; 3-Hydroxy-3-methyl-2-oxobutanoic acid; (2S)-2-Isopropyl-3-oxosuccinate; (R)-2,3-Dihydroxy-3-methylbutanoate; (2R,3S)-3-Isopropylmalate; (S)-2-Aceto-2-hydroxybutanoate; (R)-2,3-Dihydroxy-3-methylpentanoate; (S)-2-Acetolactate; D-erythro-3-Methylmalate; (R)-3-Hydroxy-3-methyl-2-oxopentanoate

The pathway described above: Valine, leucine and isoleucine biosynthesis - Parabacteroides sp. CT06
KEGG pathway parc00290
Class: Metabolism > Amino acid metabolism

## Modules complete in this genome
* Valine/isoleucine biosynthesis, pyruvate => valine / 2-oxobutanoate => isoleucine (M00019)
* Isoleucine biosynthesis, pyruvate => 2-oxobutanoate (M00535)
* Isoleucine biosynthesis, threonine => 2-oxobutanoate => isoleucine (M00570)
* Leucine biosynthesis, 2-oxoisovalerate => 2-oxoisocaproate (M00432)

## Related pathways
* Glycine, serine and threonine metabolism; Valine, leucine and isoleucine degradation; Pyruvate metabolism
